Organism: Leptospira jelokensis. Proteins placed by automatic annotation (unreviewed entries).

Sub-pathway: glutathione from L-cysteine and L-glutamate
Step 1 of 2: glutamate--cysteine ligase (EC 6.3.2.2). Genes: gshA (EHQ62_00515, A0A4Z0ZXZ0)
  L-cysteine + L-glutamate + ATP = gamma-L-glutamyl-L-cysteine + ADP + phosphate + H(+) [RHEA:13285]

Pathway: glutathione biosynthesis (sulfur metabolism) in Leptospira jelokensis.
